S-adenosyl-L-methionine biosynthesis in Patiriisocius marinistellae

Class: Amino-acid biosynthesis. Proteins placed by automatic annotation (unreviewed entries).

Sub-pathway: S-adenosyl-L-methionine from L-methionine
Step 1 of 1: methionine adenosyltransferase (EC 2.5.1.6). Genes: metK (ULMS_24220, A0A5J4G084)
  L-methionine + ATP + H2O = S-adenosyl-L-methionine + phosphate + diphosphate [RHEA:21080]
